# Two-component system - Aeromonas rivuli
KEGG pathway ariv02020
Organism: Aeromonas rivuli (Prokaryotes > Bacteria > other Gammaproteobacteria > Aeromonas)
The steps and any description are KEGG's general ones. This genome's genes are matched to them by orthology.
Class: Environmental Information Processing > Signal transduction

Two-component signal transduction systems enable bacteria to sense, respond, and adapt to changes in their environment or in their intracellular state. Each two-component system consists of a sensor protein-histidine kinase (HK) and a response regulator (RR). In the prototypical two-component pathway, the sensor HK phosphorylates its own conserved His residue in response to a signal(s) in the environment. Subsequently, the phosphoryl group of HK is transferred onto a specific Asp residue on the RR. The activated RR can then effect changes in cellular physiology, often by regulating gene expression. Two-component pathways thus often enable cells to sense and respond to stimuli by inducing changes in transcription.

Interactions and regulation (reference wiring, genes placed by orthology)
- Key: -> activation, -| inhibition, => induced expression, =| repressed expression, --- binding, -+- dissociation, ..> indirect effect, -/- lost interaction, ... state change.
- Orthophosphate is linked to phoR (relation type not given)
- phoR -> phoB (phosphorylation)
- phoB => KYK33_07840 [ALP]/KYK33_07845 [ALP]
- Nitrate/Nitrite is linked to narQ (relation type not given)
- narQ -> narL (phosphorylation)
- Magnesium cation is linked to KYK33_13950 [phoQ] (relation type not given)
- KYK33_13950 [phoQ] -> KYK33_13945 [phoP] (phosphorylation)
- Polymyxin B is linked to KYK33_13950 [phoQ] (relation type not given)
- Potassium cation is linked to envZ (relation type not given)
- envZ -> ompR (phosphorylation)
- D-Glucose 6-phosphate is linked to KYK33_00250 [uhpC]/KYK33_13405 [uhpC] (relation type not given)
- KYK33_00250 [uhpC]/KYK33_13405 [uhpC] -> uhpB
- uhpB -> uhpA (phosphorylation)
- uhpA => uhpT
- rstB -> rstA (phosphorylation)
- KYK33_19275 [cpxA] -> KYK33_19270 [cpxR] (phosphorylation)
- blrB -> blrA (phosphorylation)
- D-Glucose is linked to the complex of KYK33_09920 [rcsC] + KYK33_06645 [rcsF] (relation type not given)
- csrA => barA
- barA -> uvrY (phosphorylation)
- Trimethylamine N-oxide is linked to torS (relation type not given)
- torS -> torR (phosphorylation)
- torR => torC/KYK33_00985 [torC]; torA; torD
- L-Noradrenaline/L-Adrenaline -> KYK33_15635 [qseC]
- KYK33_15635 [qseC] -> KYK33_15630 [qseB] (phosphorylation)
- KYK33_15630 [qseB] => lafA group (lafA, KYK33_12550 [fliC], KYK33_12555 [fliC], KYK33_12560 [fliC]); lafS/KYK33_13785 [fliA]; lafT group (lafT, pomA, KYK33_08190 [motA], KYK33_13760 [motA])
- Potassium cation -> KYK33_00065 [kdpD]
- KYK33_00065 [kdpD] -> KYK33_00060 [kdpE] (phosphorylation)
- KYK33_00060 [kdpE] => kdpA; kdpB; KYK33_00070 [kdpC]
- Ubiquinone/Menaquinone/2-Demethylmenaquinone -| arcB
- arcB -> arcA (phosphorylation)
- glnD -> glnB
- glnB -> glnL
- glnL -> glnG (phosphorylation)
- glnG => glnA/KYK33_19095 [glnA]
- Nitrogen is linked to glnL (relation type not given)
- KYK33_00255 [pgtC] -> KYK33_00260 [pgtB]
- KYK33_00260 [pgtB] -> KYK33_00265 [pgtA] (phosphorylation)
- Succinate/(S)-Malate/L-Aspartate is linked to KYK33_03545 [dctB] (relation type not given)
- KYK33_03545 [dctB] -> KYK33_03540 [dctD] (phosphorylation)
- KYK33_02100 [rpoN] => KYK33_02590 [pilA]
- L-Noradrenaline/L-Adrenaline is linked to KYK33_15635 [qseC] (relation type not given)
- KYK33_15635 [qseC] -> KYK33_00925 [glrK] (indirect effect)
- KYK33_00925 [glrK] -> the complex of KYK33_00935 [glrR] + KYK33_02100 [rpoN] (phosphorylation)
- the complex of KYK33_05725 [cheA]/KYK33_13770 [cheA] + KYK33_06345 [aer] group (KYK33_06345 [aer], KYK33_00270 [mcp], KYK33_01965 [mcp], KYK33_02635 [mcp], KYK33_02675 [mcp], KYK33_04310 [mcp], KYK33_04470 [mcp], KYK33_05645 [mcp], KYK33_05710 [mcp], KYK33_05720 [mcp], KYK33_05740 [mcp], KYK33_05805 [mcp], KYK33_07210 [mcp], KYK33_09765 [mcp], KYK33_10535 [mcp], KYK33_11030 [mcp], KYK33_11885 [mcp], KYK33_12060 [mcp], KYK33_12245 [mcp], KYK33_12985 [mcp], KYK33_12990 [mcp], KYK33_15005 [mcp], KYK33_15565 [mcp], KYK33_15975 [mcp], KYK33_16845 [mcp], KYK33_18825 [mcp], KYK33_18885 [mcp]) + KYK33_05715 [cheW]/KYK33_13740 [cheW]/KYK33_13745 [cheW] -> cheY/KYK33_05735 [cheY]; KYK33_05695 [cheB]/KYK33_13765 [cheB]; KYK33_04355 [cheV]/KYK33_05230 [cheV]/KYK33_13280 [cheV] (phosphorylation)
- KYK33_05695 [cheB]/KYK33_13765 [cheB] -| KYK33_06345 [aer] group (demethylation)
- KYK33_05705 [cheR]/KYK33_13275 [cheR] -> KYK33_06345 [aer] group (methylation)
- Tetrathionate is linked to KYK33_15905 [ttrS] (relation type not given)
- KYK33_15905 [ttrS] -> KYK33_15910 [ttrR] (phosphorylation)
- KYK33_15910 [ttrR] => ttrA; KYK33_15900 [ttrB]; nrfD
- KYK33_13190 [flrA] => KYK33_13185 [flrB]
- KYK33_13185 [flrB] -> KYK33_02290 [flrC]/KYK33_13180 [flrC] (phosphorylation)
- KYK33_02100 [rpoN] => KYK33_13185 [flrB]
- Pyruvate -> KYK33_11970 [btsS]
- KYK33_11970 [btsS] -> btsR (phosphorylation)
- Pyruvate -> KYK33_00390 [pyrS]
- KYK33_00390 [pyrS] -> KYK33_00395 [pyrR] (phosphorylation)
- KYK33_00395 [pyrR] => KYK33_00400 [oxlT]
- flgM -| lafS/KYK33_13785 [fliA]

Genes
- phoR (KYK33_14465): phosphate regulon sensor histidine kinase PhoR [K07636; EC 2.7.13.3]
- phoB (KYK33_14470): phosphate regulon transcriptional regulator PhoB [K07657]
- KYK33_07840: alkaline phosphatase [K01077; EC 3.1.3.1]
- KYK33_07845: alkaline phosphatase [K01077; EC 3.1.3.1]
- KYK33_14460: phosphate ABC transporter substrate-binding protein PstS family protein [K02040]
- KYK33_13950: GHKL domain-containing protein [K07637; EC 2.7.13.3]
- KYK33_13945: response regulator transcription factor [K07660]
- envZ (KYK33_18605): two-component system sensor histidine kinase EnvZ [K07638; EC 2.7.13.3]
- ompR (KYK33_18610): two-component system response regulator OmpR [K07659]
- KYK33_19275: HAMP domain-containing protein [K07640; EC 2.7.13.3]
- KYK33_19270: response regulator [K07662]
- rstB (KYK33_19165): two-component system sensor histidine kinase RstB [K07639; EC 2.7.13.3]
- rstA (KYK33_19160): two-component system response regulator RstA [K07661]
- blrB (KYK33_19965): beta-lactam sensor histidine kinase BlrB [K07641; EC 2.7.13.3]
- blrA (KYK33_19960): beta-lactam response regulator transcription factor BlrA [K07663]
- KYK33_06910: copper-binding protein [K07810]
- KYK33_06920: efflux RND transporter periplasmic adaptor subunit [K07798]
- KYK33_06915: efflux RND transporter permease subunit [K07787]
- msrP (KYK33_00945): protein-methionine-sulfoxide reductase catalytic subunit MsrP [K07147; EC 1.8.-.-]
- KYK33_00950: sulfoxide reductase heme-binding subunit YedZ [K17247]
- KYK33_15635: two-component sensor histidine kinase [K07645; EC 2.7.13.3]
- KYK33_15630: response regulator [K07666]
- lafA (KYK33_02405): lateral flagellin LafA [K02406]
- lafA (KYK33_02410): lateral flagellin LafA [K02406]
- KYK33_12550: flagellin [K02406]
- KYK33_12555: flagellin [K02406]
- KYK33_12560: flagellin [K02406]
- lafS (KYK33_02440): lateral flagellar system RNA polymerase sigma factor LafS [K02405]
- KYK33_13785: RNA polymerase sigma factor FliA [K02405]
- lafT (KYK33_02445): lateral flagellar motor stator protein LafT [K02556]
- pomA (KYK33_05540): flagellar motor protein PomA [K02556]
- KYK33_08190: flagellar motor protein [K02556]
- KYK33_13760: flagellar motor protein [K02556]
- KYK33_00065: sensor histidine kinase KdpD [K07646; EC 2.7.13.3]
- KYK33_00060: response regulator [K07667]
- kdpA (KYK33_00080): potassium-transporting ATPase subunit KdpA [K01546]
- kdpB (KYK33_00075): potassium-transporting ATPase subunit KdpB [K01547; EC 7.2.2.6]
- KYK33_00070: potassium-transporting ATPase subunit C [K01548]
- torS (KYK33_05445): TMAO reductase system sensor histidine kinase/response regulator TorS [K07647; EC 2.7.13.3]
- torR (KYK33_05425): two-component system response regulator TorR [K07772]
- KYK33_00985: NapC/NirT family cytochrome c [K03532]
- torC (KYK33_05420): pentaheme c-type cytochrome TorC [K03532]
- torA (KYK33_05415): trimethylamine-N-oxide reductase TorA [K07811; EC 1.7.2.3]
- torD (KYK33_05410): molecular chaperone TorD [K03533]
- arcB (KYK33_04455): aerobic respiration two-component sensor histidine kinase ArcB [K07648; EC 2.7.13.3]
- arcA (KYK33_06670): two-component system response regulator ArcA [K07773]
- KYK33_11540: tripartite tricarboxylate transporter permease [K07793]
- KYK33_11535: tripartite tricarboxylate transporter TctB family protein [K07794]
- KYK33_11530: tripartite tricarboxylate transporter substrate binding protein [K07795]
- KYK33_19300: COX15/CtaA family protein [K02259; EC 1.17.99.9]
- dnaA (KYK33_00005): chromosomal replication initiator protein DnaA [K02313]
- KYK33_07270: anaerobic C4-dicarboxylate transporter [K07792]
- KYK33_06475: NAD-dependent malic enzyme [K00027; EC 1.1.1.38]
- KYK33_14335: NAD-dependent malic enzyme [K00027; EC 1.1.1.38]
- KYK33_11970: sensor histidine kinase [K27882; EC 2.7.13.3]
- btsR (KYK33_11975): two-component system response regulator BtsR [K27883]
- KYK33_00390: sensor histidine kinase [K27884; EC 2.7.13.3]
- KYK33_00395: LytTR family DNA-binding domain-containing protein [K27885]
- KYK33_00400: MFS transporter [K08177]
- narQ (KYK33_13120): nitrate/nitrite two-component system sensor histidine kinase NarQ [K07674; EC 2.7.13.3]
- narL (KYK33_13125): two-component system response regulator NarL [K07685]
- KYK33_15575: succinate dehydrogenase/fumarate reductase iron-sulfur subunit [K00245; EC 1.3.5.1]
- KYK33_15580: fumarate reductase subunit C [K00246]
- KYK33_15585: fumarate reductase subunit D [K00247]
- KYK33_00250: MFS transporter [K07783]
- KYK33_13405: MFS transporter [K07783]
- uhpB (KYK33_13400): signal transduction histidine-protein kinase/phosphatase UhpB [K07675; EC 2.7.13.3]
- uhpA (KYK33_13395): transcriptional regulator UhpA [K07686]
- uhpT (KYK33_13390): hexose-6-phosphate:phosphate antiporter [K07784]
- KYK33_06645: exopolysaccharide biosynthesis protein [K06080]
- KYK33_09920: transporter substrate-binding domain-containing protein [K07677; EC 2.7.13.3]
- barA (KYK33_16670): two-component sensor histidine kinase BarA [K07678; EC 2.7.13.3]
- uvrY (KYK33_07920): UvrY/SirA/GacA family response regulator transcription factor [K07689]
- csrA (KYK33_03240): carbon storage regulator CsrA [K03563]
- ampC (KYK33_15190): FOX/MOX family class C beta-lactamase [K01467; EC 3.5.2.6]
- KYK33_10805: fimbrial biogenesis outer membrane usher protein [K07347]
- KYK33_15530: fimbrial biogenesis outer membrane usher protein [K07347]
- glnD (KYK33_14875): bifunctional uridylyltransferase/uridylyl-removing protein GlnD [K00990; EC 2.7.7.59]
- glnB (KYK33_17190): nitrogen regulatory protein P-II [K04751]
- glnL (KYK33_18750): nitrogen regulation protein NR(II) [K07708; EC 2.7.13.3]
- glnG (KYK33_18755): nitrogen regulation protein NR(I) [K07712]
- glnA (KYK33_18740): glutamate--ammonia ligase [K01915; EC 6.3.1.2]
- KYK33_19095: glutamine synthetase family protein [K01915; EC 6.3.1.2]
- KYK33_09205: acetyl-CoA C-acyltransferase [K00626; EC 2.3.1.9]
- KYK33_00255: extracellular solute-binding protein [K08478]
- KYK33_00260: HAMP domain-containing protein [K08475; EC 2.7.13.3]
- KYK33_00265: sigma-54 dependent transcriptional regulator [K08476]
- KYK33_03545: hypothetical protein [K10125; EC 2.7.13.3]
- KYK33_03540: sigma-54 dependent transcriptional regulator [K10126]
- KYK33_02100: RNA polymerase factor sigma-54 [K03092]
- KYK33_02590: prepilin-type N-terminal cleavage/methylation domain-containing protein [K02650]
- KYK33_00925: HAMP domain-containing histidine kinase [K07711; EC 2.7.13.3]
- KYK33_00935: sigma 54-interacting transcriptional regulator [K07715]
- KYK33_05705: protein-glutamate O-methyltransferase CheR [K00575; EC 2.1.1.80]
- KYK33_13275: protein-glutamate O-methyltransferase [K00575; EC 2.1.1.80]
- KYK33_00270: methyl-accepting chemotaxis protein [K03406]
- KYK33_01965: methyl-accepting chemotaxis protein [K03406]
- KYK33_02635: methyl-accepting chemotaxis protein [K03406]
- KYK33_02675: methyl-accepting chemotaxis protein [K03406]
- KYK33_04310: methyl-accepting chemotaxis protein [K03406]
- KYK33_04470: methyl-accepting chemotaxis protein [K03406]
- KYK33_05645: methyl-accepting chemotaxis protein [K03406]
- KYK33_05710: PAS domain-containing protein [K03406]
- KYK33_05720: MCP four helix bundle domain-containing protein [K03406]
- KYK33_05740: chemotaxis protein [K03406]
- KYK33_05805: methyl-accepting chemotaxis protein [K03406]
- KYK33_07210: HAMP domain-containing protein [K03406]
- KYK33_09765: methyl-accepting chemotaxis protein [K03406]
- KYK33_10535: methyl-accepting chemotaxis protein [K03406]
- KYK33_11030: methyl-accepting chemotaxis protein [K03406]
- KYK33_11885: methyl-accepting chemotaxis protein [K03406]
- KYK33_12060: PAS domain-containing methyl-accepting chemotaxis protein [K03406]
- KYK33_12245: methyl-accepting chemotaxis protein [K03406]
- KYK33_12985: methyl-accepting chemotaxis protein [K03406]
- KYK33_12990: methyl-accepting chemotaxis protein [K03406]
- KYK33_15005: methyl-accepting chemotaxis protein [K03406]
- KYK33_15565: methyl-accepting chemotaxis protein [K03406]
- KYK33_15975: methyl-accepting chemotaxis protein [K03406]
- KYK33_16845: methyl-accepting chemotaxis protein [K03406]
- KYK33_18825: methyl-accepting chemotaxis protein [K03406]
- KYK33_18885: methyl-accepting chemotaxis protein [K03406]
- KYK33_06345: methyl-accepting chemotaxis protein [K03776]
- KYK33_05715: chemotaxis protein CheW [K03408]
- KYK33_13740: chemotaxis protein CheW [K03408]
- KYK33_13745: chemotaxis protein CheW [K03408]
- KYK33_05725: chemotaxis protein CheA [K03407; EC 2.7.13.3]
- KYK33_13770: chemotaxis protein CheA [K03407; EC 2.7.13.3]
- KYK33_05735: response regulator [K03413]
- cheY (KYK33_13780): chemotaxis response regulator CheY [K03413]
- KYK33_05695: chemotaxis response regulator protein-glutamate methylesterase [K03412; EC 3.1.1.61, 3.5.1.44]
- KYK33_13765: chemotaxis response regulator protein-glutamate methylesterase [K03412; EC 3.1.1.61, 3.5.1.44]
- KYK33_04355: chemotaxis protein CheV [K03415]
- KYK33_05230: chemotaxis protein [K03415]
- KYK33_13280: chemotaxis protein CheV [K03415]
- KYK33_04065: TetR/AcrR family transcriptional regulator [K10913]
- KYK33_03535: TRAP transporter substrate-binding protein [K11688]
- KYK33_15405: TRAP transporter substrate-binding protein [K11688]
- KYK33_03530: TRAP transporter small permease [K11689]
- KYK33_15410: TRAP transporter small permease [K11689]
- KYK33_03525: TRAP transporter large permease subunit [K11690]
- KYK33_15415: TRAP transporter large permease [K11690]
- KYK33_15905: sensor histidine kinase [K13040; EC 2.7.13.3]
- KYK33_15910: response regulator [K13041]
- ttrA (KYK33_15890): tetrathionate reductase subunit TtrA [K08357]
- KYK33_15900: 4Fe-4S dicluster domain-containing protein [K08358]
- nrfD (KYK33_15895): polysulfide reductase NrfD [K08359]
- KYK33_13190: sigma-54 dependent transcriptional regulator [K10941]
- KYK33_13185: ATP-binding protein [K10942; EC 2.7.13.3]
- KYK33_02290: sigma-54 dependent transcriptional regulator [K10943]
- KYK33_13180: sigma-54 dependent transcriptional regulator [K10943]
- crp (KYK33_05190): cAMP-activated global transcriptional regulator CRP [K10914]
- glsB (KYK33_16270): glutaminase B [K01425; EC 3.5.1.2]
- petA (KYK33_02200): ubiquinol-cytochrome c reductase iron-sulfur subunit [K00411; EC 7.1.1.8]
- KYK33_02205: cytochrome bc complex cytochrome b subunit [K00412]
- KYK33_02210: cytochrome c1 [K00413]
- ccoN (KYK33_10045): cytochrome-c oxidase, cbb3-type subunit I [K00404; EC 7.1.1.9]
- ccoO (KYK33_10040): cytochrome-c oxidase, cbb3-type subunit II [K00405]
- KYK33_10035: CcoQ/FixQ family Cbb3-type cytochrome c oxidase assembly chaperone [K00407]
- ccoP (KYK33_10030): cytochrome-c oxidase, cbb3-type subunit III [K00406]
- KYK33_03595: cytochrome ubiquinol oxidase subunit I [K00425; EC 7.1.1.7]
- KYK33_12840: cytochrome ubiquinol oxidase subunit I [K00425; EC 7.1.1.7]
- cydB (KYK33_03600): cytochrome d ubiquinol oxidase subunit II [K00426; EC 7.1.1.7]
- cydB (KYK33_12835): cytochrome d ubiquinol oxidase subunit II [K00426; EC 7.1.1.7]
- cydX (KYK33_03605): cytochrome bd-I oxidase subunit CydX [K00424; EC 7.1.1.7]
- cydX (KYK33_12830): cytochrome bd-I oxidase subunit CydX [K00424; EC 7.1.1.7]
- tolC (KYK33_02980): outer membrane channel protein TolC [K12340]
- KYK33_04210: TolC family protein [K12340]
- KYK33_16235: SLBB domain-containing protein [K01991]
- wecB (KYK33_17610): UDP-N-acetylglucosamine 2-epimerase (non-hydrolyzing) [K01791; EC 5.1.3.14]
- flgM (KYK33_02330): flagellar biosynthesis anti-sigma factor FlgM [K02398]
- flgM (KYK33_13290): flagellar biosynthesis anti-sigma factor FlgM [K02398]

Compounds on the reference map, across all species
Oxygen; Orthophosphate; L-Glutamate; D-Glucose; Manganese; Oxaloacetate; Zinc cation; Succinate; L-Aspartate; L-Glutamine; Copper; Nitrite; D-Glucose 6-phosphate; Fumarate; (S)-Malate; Citrate; Acetoacetate; CO; Potassium cation; Nitrate; Hydrogen; Nickel; Magnesium cation; Ubiquinone; Nitric oxide; L-Noradrenaline; Nitrogen; L-Adrenaline; Menaquinone; L-Fucose; Trimethylamine N-oxide; Bacitracin; Tetrathionate; (3R)-3-Hydroxydodecanoyl-[acyl-carrier protein]; 2-Demethylmenaquinone; Fe-enterobactin; Vancomycin; Lead; Polymyxin B; N-(3-(S)-Hydroxybutyryl)homoserine lactone; 3-Hydroxy-palmitic acid methyl ester; Ramoplanin A2; Colistin sulfate; Fe3+; AI-2; 3',5'-Cyclic diGMP; CAI-1; 12-Methyltetradecanoic acid; cis-11-Methyl-2-dodecenoic acid; AIP-1; CSP; AIP-2; AIP-3; AIP-4; AgrD1 peptide

Related pathways
- Oxidative phosphorylation; Peptidoglycan biosynthesis; Nitrogen metabolism; Bacterial chemotaxis; Flagellar assembly; Bacterial secretion system
